Zymoseptoria_brevis_gca_000966595.ASM96659v1-M-810.5470989025437 (icakin/zt-temperature-prothioconazole): Phenylalanine metabolism
Organism: Zymoseptoria brevis
10 reactions and 15 genes.
The model file names no subsystems; reactions are grouped by the subsystem or pathway that their identifiers have in BiGG, VMH, KEGG or MetaCyc, so a group may be only a fragment of its pathway.

- dioxygen + keto-phenylpyruvate => (2-hydroxyphenyl)acetate + CO2 in the cytosol. Phenylpyruvate:oxygen oxidoreductase (hydroxylating.decarboxylating) (1.13.11.27), encoded by KJX99470. KEGG R01372.
- L-glutamate + keto-phenylpyruvate <=> 2-oxoglutarate + L-phenylalanine zwitterion in the cytosol. L-Phenylalanine:2-oxoglutarate aminotransferase (2.6.1.1|2.6.1.5|2.6.1.9|2.6.1.57), encoded by KJY01211 or KJY00823. KEGG R00694.
- H+ + L-phenylalanine zwitterion => CO2 + 2-phenylethanaminium in the cytosol. L-phenylalanine carboxy-lyase (phenylethylamine-forming) (4.1.1.28|4.1.1.53), encoded by KJX96460. KEGG R00699.
- H2O + dioxygen + 2-phenylethanaminium => hydrogen peroxide + ammonium + phenylacetaldehyde in the cytosol. Phenethylamine:oxygen oxidoreductase (deaminating) (1.4.3.4|1.4.3.21), encoded by KJX98042 or KJX96759. KEGG R02613.
- H2O + NAD(1-) + phenylacetaldehyde => 2 H+ + NADH(2-) + phenylacetate in the cytosol. Phenylacetaldehyde:NAD+ oxidoreductase (1.2.1.5|1.2.1.39), encoded by KJY01957 or KJX97185 or KJX94385 or KJX95724. KEGG R02536.
- H+ + NADPH(4-) + dioxygen + phenylacetate => (2-hydroxyphenyl)acetate + H2O + NADP(3-) in the cytosol. phenylacetate,[reduced NADPH---hemoprotein reductase]:oxygen oxidoreductase (2-hydroxylating)(1.14.14.54), encoded by KJX95502. KEGG R05487.
- 2 H+ + NADPH(4-) + phenylacetate => H2O + NADP(3-) + phenylacetaldehyde in the cytosol. Aldehyde:NADP+ oxidoreductase (1.2.1.5), encoded by KJY01957 or KJX97185 or KJX94385 or KJX95724. KEGG R02537.
- L-phenylalanine zwitterion => trans-cinnamate(1-) + ammonium in the cytosol. L-phenylalanine ammonia-lyase (trans-cinnamate-forming) (4.3.1.24|4.3.1.25), encoded by KJX94292. KEGG R00697.
- trans-cinnamate(1-) + 2 H2O + NAD(1-) => acetate + benzoate(1-) + 2 H+ + NADH(2-) in the cytosol. trans-cinnamate beta-oxidation, three-step reaction (addition of water, oxidation, cleavage) (4.2.1.17|1.1.1.35|2.3.1.169, encoded by KJY01581 or KJX97320 or KJX93363. KEGG R01426.
- benzoate(1-) + H+ + NADPH(4-) + dioxygen => H2O + NADP(3-) + salicylate in the cytosol. benzoate.NADPH:oxygen oxidoreductase (2-hydroxylating) (1.14.13.-), no gene assigned. KEGG R08838.

Genes: KJX99470, KJX95502, KJY01957, KJX97185, KJX94385, KJX95724, KJX98042, KJX96759, KJY01211, KJY00823, KJX96460, KJY01581, KJX97320, KJX93363, KJX94292